Organism: Homo sapiens

Predicted complexes listed under this subunit:
1. [this subunit], ACRBP, FN3KRP [hu.MAP3]

Subunit: TTC31